Organism: Microbacterium ginsengiterrae. Proteins placed by automatic annotation (unreviewed entries).

Sub-pathway: UDP-alpha-D-glucuronate from UDP-alpha-D-glucose
Step 1 of 1: UDP-glucose 6-dehydrogenase (EC 1.1.1.22). Genes: HD600_001891 (A0A7W9CD33)
  UDP-alpha-D-glucose + 2 NAD(+) + H2O = UDP-alpha-D-glucuronate + 2 NADH + 3 H(+) [RHEA:23596]

Pathway: UDP-alpha-D-glucuronate biosynthesis (nucleotide-sugar biosynthesis) in Microbacterium ginsengiterrae.
